Pathway: Biotin metabolism - Cellulophaga baltica NN016038
KEGG pathway cbal00780
Organism: Cellulophaga baltica NN016038 (Prokaryotes > Bacteria > Bacteroidota > Cellulophaga)
Projected from a reference pathway through KEGG orthologs, so not all of it need apply to this organism.
Class: Metabolism > Metabolism of cofactors and vitamins

## Biotin biosynthesis, pimeloyl-ACP/CoA => biotin (module M00123, complete in this genome)
Step 1: Pimeloyl-[acyl-carrier protein] => 8-Amino-7-oxononanoate. Pimeloyl-[acyl-carrier protein] + L-Alanine <=> 8-Amino-7-oxononanoate + Acyl-carrier protein + CO2 (R10124, EC 2.3.1.47). Catalysed by 8-amino-7-oxononanoate synthase: M667_03405, M667_10740.
Step 2: New starting compound: Pimeloyl-CoA => 8-Amino-7-oxononanoate. Pimeloyl-CoA + L-Alanine <=> 8-Amino-7-oxononanoate + CoA + CO2 (R03210, EC 2.3.1.47). Catalysed by 8-amino-7-oxononanoate synthase: M667_03405, M667_10740.
Step 3: 8-Amino-7-oxononanoate => 7,8-Diaminononanoate. S-Adenosyl-L-methionine + 8-Amino-7-oxononanoate <=> S-Adenosyl-4-methylthio-2-oxobutanoate + 7,8-Diaminononanoate (R03231, EC 2.6.1.62). Catalysed by adenosylmethionine---8-amino-7-oxononanoate aminotransferase: M667_03385.
Step 4: 7,8-Diaminononanoate => Dethiobiotin. ATP + 7,8-Diaminononanoate + CO2 <=> ADP + Orthophosphate + Dethiobiotin (R03182, EC 6.3.3.3). Catalysed by dethiobiotin synthetase: M667_03395.
Step 5: Dethiobiotin => Biotin. Dethiobiotin + Sulfur donor + 2 S-Adenosyl-L-methionine + 2 e- + 2 H+ <=> Biotin + 2 L-Methionine + 2 5'-Deoxyadenosine (R01078, EC 2.8.1.6). Catalysed by biotin synthase: M667_03365.

## Pimeloyl-ACP biosynthesis, BioC-BioH pathway, malonyl-ACP => pimeloyl-ACP (module M00572, partly present)
Step 1: Malonyl-[acyl-carrier protein] => Malonyl-[acp] methyl ester. Reaction R09543. No gene is listed for this step.
Step 2: Malonyl-[acp] methyl ester => 3-Ketoglutaryl-[acp] methyl ester. Malonyl-[acp] methyl ester + Malonyl-[acyl-carrier protein] <=> 3-Ketoglutaryl-[acp] methyl ester + CO2 + Acyl-carrier protein (R10115, EC 2.3.1.179, 2.3.1.41). Catalysed by 3-oxoacyl-[acyl-carrier-protein] synthase I: M667_15710; 3-oxoacyl-[acyl-carrier-protein] synthase II: M667_04140, M667_10090.
Step 3: 3-Ketoglutaryl-[acp] methyl ester => 3-Hydroxyglutaryl-[acp] methyl ester. 3-Ketoglutaryl-[acp] methyl ester + NADPH + H+ <=> 3-Hydroxyglutaryl-[acp] methyl ester + NADP+ (R10116, EC 1.1.1.100). Catalysed by 3-oxoacyl-[acyl-carrier protein] reductase: M667_14580, M667_10695, M667_17165, M667_01175, M667_18090, M667_17415, M667_13625, M667_13390.
Step 4: 3-Hydroxyglutaryl-[acp] methyl ester => Enoylglutaryl-[acp] methyl ester. 3-Hydroxyglutaryl-[acp] methyl ester <=> Enoylglutaryl-[acp] methyl ester + H2O (R10117, EC 4.2.1.59). Catalysed by 3-hydroxyacyl-[acyl-carrier-protein] dehydratase: M667_15705.
Step 5: Enoylglutaryl-[acp] methyl ester => Glutaryl-[acp] methyl ester. Enoylglutaryl-[acp] methyl ester + NADPH + H+ <=> Glutaryl-[acp] methyl ester + NADP+ (R10118, EC 1.3.1.10). Catalysed by enoyl-[acyl-carrier protein] reductase I: M667_17645.
Step 6: Glutaryl-[acp] methyl ester => 3-Ketopimeloyl-[acp] methyl ester. Glutaryl-[acp] methyl ester + Malonyl-[acyl-carrier protein] <=> 3-Ketopimeloyl-[acp] methyl ester + CO2 + Acyl-carrier protein (R10119, EC 2.3.1.179, 2.3.1.41). Catalysed by 3-oxoacyl-[acyl-carrier-protein] synthase I: M667_15710; 3-oxoacyl-[acyl-carrier-protein] synthase II: M667_04140, M667_10090.
Step 7: 3-Ketopimeloyl-[acp] methyl ester => 3-Hydroxypimeloyl-[acp] methyl ester. 3-Ketopimeloyl-[acp] methyl ester + NADPH + H+ <=> 3-Hydroxypimeloyl-[acp] methyl ester + NADP+ (R10120, EC 1.1.1.100). Catalysed by 3-oxoacyl-[acyl-carrier protein] reductase: M667_14580, M667_10695, M667_17165, M667_01175, M667_18090, M667_17415, M667_13625, M667_13390.
Step 8: 3-Hydroxypimeloyl-[acp] methyl ester => Enoylpimeloyl-[acp] methyl ester. 3-Hydroxypimeloyl-[acp] methyl ester <=> Enoylpimeloyl-[acp] methyl ester + H2O (R10121, EC 4.2.1.59). Catalysed by 3-hydroxyacyl-[acyl-carrier-protein] dehydratase: M667_15705.
Step 9: Enoylpimeloyl-[acp] methyl ester => Pimeloyl-[acyl-carrier protein] methyl ester. Enoylpimeloyl-[acp] methyl ester + NADPH + H+ <=> Pimeloyl-[acyl-carrier protein] methyl ester + NADP+ (R10122, EC 1.3.1.10). Catalysed by enoyl-[acyl-carrier protein] reductase I: M667_17645.
Step 10: Pimeloyl-[acyl-carrier protein] methyl ester => Pimeloyl-[acyl-carrier protein]. Reaction R09725. No gene is listed for this step.

## Further reactions
8-Amino-7-(carboxyamino)nonanoate => Dethiobiotin. 8-Amino-7-(carboxyamino)nonanoate + ATP <=> Dethiobiotin + ADP + Orthophosphate (R12934, EC 6.3.3.3). Catalysed by dethiobiotin synthetase: M667_03395.
Biotin => Biotinyl-5'-AMP. ATP + Biotin <=> Diphosphate + Biotinyl-5'-AMP (R01074, EC 6.3.4.15). Catalysed by BirA family transcriptional regulator, biotin operon repressor / biotin---[acetyl-CoA-carboxylase] ligase: M667_08995.
Biotinyl-5'-AMP => Holo-[carboxylase]. Biotinyl-5'-AMP + Apo-[carboxylase] <=> AMP + Holo-[carboxylase] (R05145, EC 6.3.4.15). Catalysed by BirA family transcriptional regulator, biotin operon repressor / biotin---[acetyl-CoA-carboxylase] ligase: M667_08995.

## Modules complete in this genome
Biotin biosynthesis, pimeloyl-ACP/CoA => biotin (M00123)
